Pathway: Protein export - Pampinifervens florentissimum
KEGG pathway pflo03060
Organism: Pampinifervens florentissimum (Prokaryotes > Bacteria > Aquificota > Pampinifervens)
Genes are placed on KEGG's reference pathway by orthology. The organism may not use every step.
Only part of this genome's gene assignments is listed here.
Class: Genetic Information Processing > Folding, sorting and degradation

Genes
  secA (G3M65_06055): preprotein translocase subunit SecA [K03070; EC 7.4.2.8]
  secE (G3M65_03970): preprotein translocase subunit SecE [K03073]
  secF (G3M65_01370): preprotein translocase subunit SecF [K03074]
  secG (G3M65_02915): preprotein translocase subunit SecG [K03075]
  secY (G3M65_03510): preprotein translocase subunit SecY [K03076]
  lepB (G3M65_03585): signal peptidase I [K03100; EC 3.4.21.89]
  lspA (G3M65_06835): signal peptidase II [K03101; EC 3.4.23.36]
  ffh (G3M65_03790): signal recognition particle subunit SRP54 [K03106; EC 3.6.5.4]
  ftsY (G3M65_03175): fused signal recognition particle receptor [K03110]
  tatC (G3M65_01175): sec-independent protein translocase protein TatC [K03118]
  yajC (G3M65_02360): preprotein translocase subunit YajC [K03210]
  yidC (G3M65_08240): YidC/Oxa1 family membrane protein insertase [K03217]
